FMN biosynthesis in Frankliniella occidentalis

Class: Cofactor biosynthesis. Proteins placed by automatic annotation (unreviewed entries).

Sub-pathway: FMN from riboflavin (ATP route)
Step 1 of 1: riboflavin kinase (EC 2.7.1.26). Genes: LOC113210151 (A0A6J1SSD6)
  riboflavin + ATP = FMN + ADP + H(+) [RHEA:14357]
